One subsystem of Gut microbiome atlas model msp_0673, a genome-scale metabolic model of unclassified Clostridiales 4 (metagenomic species pangenome msp_0673): 12 reactions.
The model file names no subsystems; reactions are grouped by the subsystem or pathway that their identifiers have in BiGG, VMH, KEGG or MetaCyc, so a group may be only a fragment of its pathway.

reaction | equation | compartment | EC | gene rule | PMID
ATP:L-aspartate 4-phosphotransferase | ATP + L-Aspartate + H+ <-> ADP + 4-Phospho-L-aspartate | cytosol | 2.7.2.4 | - | -
L-Aspartate-4-semialdehyde:NADP+ oxidoreductase (phosphorylating) | NADP + Phosphate + L-Aspartate4-semialdehyde <-> NADPH + 4-Phospho-L-aspartate | cytosol | 1.2.1.11 | - | -
Sarcosine:oxygen oxidoreductase (demethylating) | H2O + O2 + Sarcosine -> H2O2 + Glycine + Formaldehyde | cytosol | 1.5.3.1 | - | -
Glycine:2-oxoglutarate aminotransferase | 2-Oxoglutarate + Glycine <-> L-Glutamate + Glyoxalate | cytosol | 2.6.1.4 | - | -
3-Phosphoserine:2-oxoglutarate aminotransferase | 2-Oxoglutarate + phosphoserine <-> L-Glutamate + 3-Phosphonooxypyruvate | cytosol | 2.6.1.52 | - | -
3-Phospho-D-glycerate:NAD+ 2-oxidoreductase | NADH + H+ + 3-Phosphonooxypyruvate -> NAD + 3-Phosphoglycerate | cytosol | 1.1.1.95 | - | -
5,10-Methylenetetrahydrofolate:glycine hydroxymethyltransferase | H2O + Glycine + 5-10-Methylenetetrahydrofolate <-> L-Serine + Tetrahydrofolate | cytosol | 2.1.2.1 | - | -
L-serine ammonia-lyase | L-Serine -> NH3 + Pyruvate | cytosol | 4.2.1.13, 4.3.1.15, 4.3.1.17, 4.3.1.19 | - | -
L-Cystathionine Lysteine-lyase (deaminating) | H2O + Cystathionine <-> NH3 + L-Cysteine + 2-Oxobutyrate | cytosol | 4.4.1.1 | - | -
L-Threonine:NAD+ oxidoreductase | NADH + H+ + L-2-Amino-acetoacetate -> NAD + L-Threonine | cytosol | 1.1.1.103 | - | -
L-threonine ammonia-lyase | L-Threonine -> NH3 + 2-Oxobutyrate | cytosol | 4.3.1.19 | - | -
O-Phospho-L-homoserine phospho-lyase (adding water) | H2O + O-Phospho-L-homoserine -> Phosphate + H+ + L-Threonine | cytosol | 4.2.3.1, 4.2.99.2 | - | -

Subsystem: Glycine, serine and threonine metabolism